Organism: Termitidicoccus mucosus. Proteins placed by automatic annotation (unreviewed entries).

Sub-pathway: protoheme from protoporphyrin-IX
Step 1 of 1: protoporphyrin ferrochelatase (EC 4.98.1.1); coproporphyrin ferrochelatase (EC 4.99.1.9). Genes: hemH (AW736_14360, A0A178IJ19)
  heme b + 2 H(+) = protoporphyrin IX + Fe(2+) [RHEA:22584]
  Fe-coproporphyrin III + 2 H(+) = coproporphyrin III + Fe(2+) [RHEA:49572]

Not placed at a step:
Member: coproporphyrinogen III oxidase (coproporphyrin-forming) (EC 1.3.3.15). Genes: AW736_08965 (A0A178IH87)
  coproporphyrinogen III + 3 O2 = coproporphyrin III + 3 H2O2 [RHEA:43436]

Pathway: protoheme biosynthesis (porphyrin-containing compound metabolism) in Termitidicoccus mucosus.
